16bestgem Fragilariopsis cylindrus: gluconeogenesis II (Methanobacterium thermoautotrophicum)
Organism: Fragilariopsis cylindrus
10 reactions and 79 genes.

- 2-phospho-D-glycerate ⇌ phosphoenolpyruvate + H2O in the cytosol. enolase, encoded by (FRACYDRAFT_261136 and FRACYDRAFT_184892 and FRACYDRAFT_168155) or (FRACYDRAFT_168155) or (FRACYDRAFT_261136) or (FRACYDRAFT_186201).
- phosphoenolpyruvate + hydrogencarbonate → phosphate + oxaloacetate in the cytosol. PEP carboxylase, encoded by (FRACYDRAFT_179201) or (FRACYDRAFT_241035 and FRACYDRAFT_259279 and FRACYDRAFT_229638 and FRACYDRAFT_255936) or (FRACYDRAFT_241035 and FRACYDRAFT_229638) or (FRACYDRAFT_259279 and FRACYDRAFT_255936).
- H+ + phosphoenolpyruvate + ADP → pyruvate + ATP in the cytosol. pyruvate kinase, encoded by (FRACYDRAFT_206063 and FRACYDRAFT_274784) or (FRACYDRAFT_228971 and FRACYDRAFT_225883 and FRACYDRAFT_291567) or (FRACYDRAFT_229379) or (FRACYDRAFT_224993 and FRACYDRAFT_242838) or (FRACYDRAFT_268748 and FRACYDRAFT_182289) or (FRACYDRAFT_260072) or (FRACYDRAFT_224993 and FRACYDRAFT_242838 and FRACYDRAFT_260072) or (FRACYDRAFT_206063) or (FRACYDRAFT_274784) or (FRACYDRAFT_179801).
- H2O + pyruvate + ATP ⇌ 2 H+ + phosphate + phosphoenolpyruvate + AMP in the cytosol. ATP:pyruvate,water phosphotransferase, encoded by FRACYDRAFT_249536 and FRACYDRAFT_241305 and FRACYDRAFT_233532 and FRACYDRAFT_249534.
- pyruvate + hydrogencarbonate + ATP → H+ + oxaloacetate + ADP + phosphate in the cytosol. pyruvate carboxylase, encoded by (FRACYDRAFT_183259 and FRACYDRAFT_186955) or (FRACYDRAFT_186955) or (FRACYDRAFT_183259).
- 2-phospho-D-glycerate ⇌ 3-phospho-D-glycerate in the cytosol. phosphoglycerate mutase, encoded by (FRACYDRAFT_238967) or (FRACYDRAFT_188664) or (FRACYDRAFT_234747) or (FRACYDRAFT_243531 and FRACYDRAFT_239726 and FRACYDRAFT_257319) or (FRACYDRAFT_211179) or (FRACYDRAFT_185485) or (FRACYDRAFT_270917) or (FRACYDRAFT_252624) or (FRACYDRAFT_239726) or (FRACYDRAFT_182974 and FRACYDRAFT_163778) or (FRACYDRAFT_182978) or (FRACYDRAFT_239120) or (FRACYDRAFT_141786) or (FRACYDRAFT_250143) or (FRACYDRAFT_232604) or (FRACYDRAFT_211467).
- β-D-fructofuranose 1,6-bisphosphate ⇌ D-glyceraldehyde 3-phosphate + glycerone phosphate in the cytosol. fructose-bisphosphate aldolase, class I, encoded by (FRACYDRAFT_178393) or (FRACYDRAFT_179823) or (FRACYDRAFT_182808) or (FRACYDRAFT_264173) or (FRACYDRAFT_234510) or (FRACYDRAFT_185896 and FRACYDRAFT_152210) or (FRACYDRAFT_258994) or (FRACYDRAFT_236174) or (FRACYDRAFT_191311) or (FRACYDRAFT_206976) or (FRACYDRAFT_258994 and FRACYDRAFT_206976 and FRACYDRAFT_269285) or (FRACYDRAFT_269285) or (FRACYDRAFT_184973) or (FRACYDRAFT_143939).
- D-glyceraldehyde 3-phosphate ⇌ glycerone phosphate in the cytosol. Triosephosphate isomerase, encoded by (FRACYDRAFT_170563) or (FRACYDRAFT_275634) or (FRACYDRAFT_274452) or (FRACYDRAFT_191478 and FRACYDRAFT_232011 and FRACYDRAFT_269372) or (FRACYDRAFT_269372) or (FRACYDRAFT_191478) or (FRACYDRAFT_232011) or (FRACYDRAFT_210020) or (FRACYDRAFT_191478 and FRACYDRAFT_232011) or (FRACYDRAFT_240596).
- α-D-glucose 6-phosphate ⇌ β-D-fructofuranose 6-phosphate in the cytosol. putative glucose-6-phosphate isomerase, encoded by (FRACYDRAFT_274454 and FRACYDRAFT_291634) or (FRACYDRAFT_139522) or (FRACYDRAFT_240160 and FRACYDRAFT_235074) or (FRACYDRAFT_240160 and FRACYDRAFT_274454 and FRACYDRAFT_291634 and FRACYDRAFT_235074) or (FRACYDRAFT_274454) or (FRACYDRAFT_235074) or (FRACYDRAFT_291634) or (FRACYDRAFT_186177).
- hydrogencarbonate + H+ ⇌ CO2 + H2O in the cytosol. putative carbonic anhydrase, encoded by (FRACYDRAFT_270577) or (FRACYDRAFT_260956) or (FRACYDRAFT_262982) or (FRACYDRAFT_276598 and FRACYDRAFT_264494) or (FRACYDRAFT_264424).